N-acetylneuraminate metabolism in Microbacterium foliorum

Class: Amino-sugar metabolism. Proteins placed by automatic annotation (unreviewed entries).

Member: N-acylneuraminate cytidylyltransferase (EC 2.7.7.43). Genes: neuA (RN50_01517, A0A0F0KPL7)
  an N-acylneuraminate + CTP = a CMP-N-acyl-beta-neuraminate + diphosphate [RHEA:11344]
